EMBL GEMs Microbacterium chocolatum SIT 101: Membrane bioenergetics
Organism: Microbacterium chocolatum SIT 101
3 reactions and 3 genes.
The model file names no subsystems; reactions are grouped by the subsystem or pathway that their identifiers have in BiGG, VMH, KEGG or MetaCyc, so a group may be only a fragment of its pathway.

1. FMN reductase  NADPH dependent (FMNRy)
   FMN + H+ + NADPH -> NADP+ + Flavin mononucleotide reduced  (cytosol)

2. Menaquinol oxidase  71 protons (CYTB_B2)
   2 H+ [cytosol] + 0.5 O2 [cytosol] + Menaquinol 7 [cytosol] -> H2O [cytosol] + 2 H+ [extracellular space] + Menaquinone 7 [cytosol]
   Genes: WP_053548068.1 and WP_053548069.1

3. NADH dehydrogenase  Menaquinone 7  no proton (NADH4)
   H+ + NADH + Menaquinone 7 -> NAD+ + Menaquinol 7  (cytosol)
   Genes: WP_053548790.1